FMN biosynthesis in Eubucco bourcierii

Class: Cofactor biosynthesis. Proteins placed by automatic annotation (unreviewed entries).

Sub-pathway: FMN from riboflavin (ATP route)
Step 1 of 1: riboflavin kinase (EC 2.7.1.26). Genes: Rfk (EUBBOU_R08663, A0A7K8X5C4)
  riboflavin + ATP = FMN + ADP + H(+) [RHEA:14357]
